Biotin biosynthesis in Priestia megaterium QM B1551

Class: Cofactor biosynthesis. Proteins placed by automatic annotation (unreviewed entries).

Sub-pathway: 7,8-diaminononanoate from 8-amino-7-oxononanoate (SAM route)
Step 1 of 1: adenosylmethionine--8-amino-7-oxononanoate transaminase (EC 2.6.1.62). Genes: bioA (BMQ_0830, D5E157)
  (8S)-8-amino-7-oxononanoate + S-adenosyl-L-methionine = S-adenosyl-4-methylsulfanyl-2-oxobutanoate + (7R,8S)-7,8-diammoniononanoate [RHEA:16861]

Sub-pathway: biotin from 7,8-diaminononanoate
Step 1 of 2: dethiobiotin synthase (EC 6.3.3.3). Genes: bioD (BMQ_0829, D5E156)
  (7R,8S)-7,8-diammoniononanoate + CO2 + ATP = (4R,5S)-dethiobiotin + ADP + phosphate + 3 H(+) [RHEA:15805]
  (7R,8S)-8-amino-7-(carboxyamino)nonanoate + ATP = (4R,5S)-dethiobiotin + ADP + phosphate + H(+) [RHEA:63684]
Step 2 of 2: biotin synthase (EC 2.8.1.6). Genes: bioB (BMQ_0458, D5DXV5)
  (4R,5S)-dethiobiotin + (sulfur carrier)-SH + 2 reduced [2Fe-2S]-[ferredoxin] + 2 S-adenosyl-L-methionine = (sulfur carrier)-H + biotin + 2 5'-deoxyadenosine + 2 L-methionine + 2 oxidized [2Fe-2S]-[ferredoxin] [RHEA:22060]

Not placed at a step:
Member: malonyl-[acyl-carrier protein] O-methyltransferase (EC 2.1.1.197). Genes: bioC (BMQ_3717, D5E201)
  malonyl-[ACP] + S-adenosyl-L-methionine = malonyl-[ACP] methyl ester + S-adenosyl-L-homocysteine [RHEA:17105]
Member: 8-amino-7-oxononanoate synthase (EC 2.3.1.47). Genes: bioF (BMQ_3715, D5E1Z9)
  6-carboxyhexanoyl-[ACP] + L-alanine + H(+) = (8S)-8-amino-7-oxononanoate + holo-[ACP] + CO2 [RHEA:42288]
